# Dmkn
Organism: Mus musculus (translated from human by orthology)
Evidence: text mining, prediction, high-throughput screens or automatic expansion of pathway diagrams; not curated as such by hand
Identifier: E9QLW7

Text-mined or predicted regulation:
- Transcription factors without a cited paper, each regulates transcription of Dmkn: Batf, Bcl11a, Bcl3, Bclaf1, Chd2, E2f6, Ebf1, Ep300, Irf4, Mef2a, Mef2c, Nfkb1, Nrf1, Pax5, Rad21, Rxra, Smc3, Sp1, Spi1, Srf, Tbp, Tcf12, Usf2, Wrnip1, Yy1, Zeb1 [ENCODE-distal]; Cebpa, Esr1, Stat1 [PAZAR, DoRothEA confidence D]; Egr1 [ENCODE-distal, PAZAR, DoRothEA confidence D]; Tead2 [ReMap, DoRothEA confidence D]; Tfap2c [ARACNe-GTEx, PAZAR, DoRothEA confidence D]